MapMan bin: Protein biosynthesis > organelle machinery > mitochondrial ribosome > mitochondrial ribosome-associated proteins > regulatory protein (PNM1)
Species: Beta vulgaris
Database: MapMan bin assignment (PLAZA 5.0)
Identifier: 17.7.1.3.1
Parent bin: Protein biosynthesis > organelle machinery > mitochondrial ribosome > mitochondrial ribosome-associated proteins

Genes assigned to this bin (1):
- EL10Ac5g12946
